Solute transport > carrier-mediated transport > maltose transporter (MEX)
Gossypium hirsutum, MapMan bin assignment (PLAZA 5.0)

Identifier: 24.2.14
Parent bin: Solute transport > carrier-mediated transport

Genes assigned to this bin (4):
Gohir.D11G234600, Gohir.A08G221634, Gohir.A11G226000, Gohir.D08G239900
